Pathway: Folate transport and metabolism - Salinivibrio proteolyticus
KEGG pathway spro04981
Organism: Salinivibrio proteolyticus (Prokaryotes > Bacteria > other Gammaproteobacteria > Salinivibrio)
Genes are placed on KEGG's reference pathway by orthology. The organism may not use every step.
Class: Organismal Systems > Digestive system

## Genes
N7E60_02800: 5-formyltetrahydrofolate cyclo-ligase [K01934; EC 6.3.3.2]
folA (N7E60_12400): type 3 dihydrofolate reductase [K00287; EC 1.5.1.3]
N7E60_10990: serine hydroxymethyltransferase [K00600; EC 2.1.2.1]
N7E60_17015: serine hydroxymethyltransferase [K00600; EC 2.1.2.1]
N7E60_11805: thymidylate synthase [K00560; EC 2.1.1.45]
metH (N7E60_01685): methionine synthase [K00548; EC 2.1.1.13]
